Glycine, serine, alanine, and threonine metabolism in Enteractinococcus helveticum UASWS1574
Subsystem of EMBL GEMs Enteractinococcus helveticum UASWS1574, a genome-scale metabolic model of Enteractinococcus helveticum UASWS1574. It holds 3 reactions and 2 genes.
The model file names no subsystems; reactions are grouped by the subsystem or pathway that their identifiers have in BiGG, VMH, KEGG or MetaCyc, so a group may be only a fragment of its pathway.

reaction | equation | compartment | EC | gene rule | PMID
HSDx | L-Homoserine + NAD+ <=> L-Aspartate 4-semialdehyde + H+ + NADH | cytosol | 1.1.1.3 | WP_043057017.1 | -
THRA2i: L-allo-Threonine Aldolase | L-Allo-threonine => Acetaldehyde + Glycine | cytosol | 4.1.2.5 | WP_043057719.1 | -
THRAi: Threonine aldolase | L-Threonine => Acetaldehyde + Glycine | cytosol | 4.1.2.5 | WP_043057719.1 | -

Genes: WP_043057017.1, WP_043057719.1